Succinyl-CoA degradation in Balaenoptera acutorostrata

Class: Ketone metabolism. Proteins placed by automatic annotation (unreviewed entries).

Sub-pathway: acetoacetyl-CoA from succinyl-CoA
Step 1 of 1: 3-oxoacid CoA-transferase (EC 2.8.3.5). Genes: OXCT1 (A0A384B7S8), LOC103016350 (A0A452C9M2)
  a 3-oxo acid + succinyl-CoA = a 3-oxoacyl-CoA + succinate [RHEA:24564]
